EMBL GEMs Pseudomonas pelagia CL AP6: genome-scale metabolic model of Pseudomonas pelagia CL AP6
Built automatically with CarveMe from the RefSeq genome (Machado et al. 2018, PMID 30192979).

The model has 1829 reactions, 1310 metabolites and 949 genes. Metabolites by compartment: cytosol 852, periplasm 251, extracellular space 207.
The model file names no subsystems; reactions are grouped by the subsystem or pathway that their identifiers have in BiGG, VMH, KEGG or MetaCyc, so a group may be only a fragment of its pathway.

Subsystems (reactions, genes):
- Exchange and demand reactions: 203, 0
- Transport, Outer Membrane Porin: 158, 8
- Transport, Inner Membrane: 153, 79
- Glycerophospholipid metabolism: 133, 21
- Cofactor and Prosthetic Group Biosynthesis: 128, 133
- Cell Envelope Biosynthesis: 122, 48
- Nucleotide Salvage Pathway: 84, 68
- Alternate Carbon Metabolism: 61, 68
- Transport: 57, 63
- Membrane Lipid Metabolism: 51, 34
- Lipopolysaccharide Biosynthesis / Recycling: 42, 23
- Inorganic Ion Transport and Metabolism: 39, 33
- Arginine and proline metabolism: 37, 37
- Transport, Outer Membrane: 32, 19
- Transport, extracellular: 31, 27
- Murein Recycling: 26, 19
- Oxidative Phosphorylation: 26, 49
- PHAs Metabolism: 24, 5
- Purine and Pyrimidine Biosynthesis: 21, 24
- Valine, leucine, and isoleucine metabolism: 20, 18
- Tyrosine, Tryptophan, and Phenylalanine Metabolism: 20, 24
- Aromatic Compounds Degradation, Toluene Pathway: 17, 8
- Reactions with no subsystem: 17, 13
- Lysine metabolism: 16, 9
- Threonine and Lysine Metabolism: 14, 16
- Methionine Metabolism: 13, 13
- Glycolysis / Gluconeogenesis: 13, 17
- Pentose phosphate pathway: 13, 10
- Citric Acid Cycle: 12, 17
- Cysteine Metabolism: 11, 18
- Murein Biosynthesis: 11, 8
- Pyruvate metabolism: 10, 13
- Histidine metabolism: 10, 13
- Folate Metabolism: 10, 14
- Alanine and Aspartate Metabolism: 9, 11
- Glycine and Serine Metabolism: 9, 12
- Carbohydrates and related molecules: 7, 5
- Nitrogen metabolism: 7, 7
- Anaplerotic Reactions: 7, 8
- Aromatic Compounds Degradation, B Ketoadipate pathway: 5, 2
- Lipids: 5, 3
- Vitamins and Cofactor Biosynthesis: 5, 3
- Amino Acid Metabolism: 5, 5
- Valine, leucine and isoleucine degradation: 5, 3
- Glutamate metabolism: 5, 9
- NAD Metabolism: 5, 2
- Sulfur metabolism: 4, 4
- Purine metabolism: 4, 1
- Methylglyoxal Metabolism: 4, 8
- Other Amino Acid Metabolism: 4, 8
- Aromatic Compound degradation: 4, 1
- Energy Metabolism: 4, 2
- Fatty Acid Metabolism: 4, 0
- Fatty Acid Degradation: 3, 4
- Lysine biosynthesis: 3, 2
- TCA cycle: 3, 6
- Membrane bioenergetics: 3, 1
- Folate biosynthesis: 3, 2
- Fatty acid activation: 3, 4
- Glyoxylate and dicarboxylate metabolism: 3, 7
- Glyoxylate Metabolism: 3, 2
- Glycine, serine, alanine, and threonine metabolism: 3, 4
- Amino acids and related molecules: 3, 2
- Propanoate metabolism: 2, 3
- Glycerolipid metabolism: 2, 4
- Redox Metabolism: 2, 3
- Glycine, serine and threonine metabolism: 2, 4
- Alternate Carbon and Nitrogen source, Amines and Polyamines Metabolism: 2, 3
- Transport, ABC system: 2, 5
- Putative Transporters: 2, 2
- Riboflavin metabolism: 2, 3
- Phosphate and sulfur: 2, 0
- Galactose metabolism: 2, 0
- Glutathione metabolism: 2, 1
- Biomass and maintenance functions: 2, 3
- Gluconeogenesis: 2, 2
- Respiration: 2, 2
- Benzoate degradation: 1, 2
- Urea cycle and metabolism of amino groups: 1, 1
- Nucleotides and nucleic acids: 1, 0
- Transport of unknown mechanism: 1, 0
- IMP Biosynthesis: 1, 2
- Cellulose Metabolism: 1, 1
- Pyrimidine metabolism: 1, 1
- Methane metabolism: 1, 2
- Photosynthesis: 1, 0
- Central Metabolism: 1, 2
- Membrane Metabolism: 1, 0
- Butanoate metabolism: 1, 1
- Tyrosine metabolism: 1, 1
- Terpenoid backbone biosynthesis: 1, 1
- Channel-type facilitator: 1, 5
- Nucleotide Metabolism: 1, 1
- Polyprenyl Metabolism: 1, 1
- 1 2 Propanediol Catabolism: 1, 1
- Inositol Metabolism: 1, 1
- Other: 1, 0
- Aromatic Acid Breakdown: 1, 3
- Calvin cycle/Pentose phosphate pathway: 1, 1
- Alternate Carbon source: 1, 0
- Carbon fixation: 1, 0
- Nucleotides: 1, 2
- Fructose and mannose metabolism: 1, 0
- Secondary transporters: 1, 1
- Alanine, aspartate and glutamate metabolism: 1, 1
- Oxidoreduction of electron transfer metabolites: 1, 1
- SUCC transport: 1, 1
- Cofactor and Prosthetic Group Metabolism: 1, 3
- Thiamine metabolism: 1, 1
- Tryptophan metabolism: 1, 2
- UREA CYCLE: 1, 7

Biomass reaction Biomass reaction: 0.000215957 10-Formyltetrahydrofolate + 0.497466 L-Alanine + 0.000215957 S-Adenosyl-L-methionine + 0.286451 L-Arginine + 0.233442 L-Asparagine + 0.233442 L-Aspartate + 52.4155 ATP + 0.00504062 Calcium + 0.00504062 Chloride + 0.000557809 Coenzyme A + 9.68419e-05 Co2+ + 0.129292 CTP + 0.000686609 Cu2+ + 0.0886878 L-Cysteine + 0.0253397 DATP + 0.0261638 DCTP + 0.0261638 DGTP + 0.0253397 DTTP + 0.000215957 Flavin adenine dinucleotide oxidized + 0.00650293 Fe2+ + 0.00756142 Fe3+ + 0.254849 L-Glutamine + 0.254849 L-Glutamate + 0.59329 Glycine + 0.208303 GTP + 47.0666 H2O + 0.0917461 L-Histidine + 0.281354 L-Isoleucine + 0.189029 Potassium + 0.436303 L-Leucine + 0.332324 L-Lysine + 0.148832 L-Methionine + 0.00840103 Magnesium + 0.000215957 5,10-Methylenetetrahydrofolate + 0.000669178 Mn2+ + 9.68419e-05 Menaquinol 8 + 0.00177318 Nicotinamide adenine dinucleotide + 0.000432883 Nicotinamide adenine dinucleotide phosphate + 0.179414 L-Phenylalanine + 0.214074 L-Proline + 0.000215957 Pyridoxal 5'-phosphate + 0.000215957 Riboflavin + 0.208977 L-Serine + 0.004201 Sulfate + 0.000215957 5,6,7,8-Tetrahydrofolate + 0.000215957 Thiamine diphosphate + 0.245675 L-Threonine + 0.0550478 L-Tryptophan + 0.133541 L-Tyrosine + 0.0968419 Undecaprenyl-diphospho-N-acetylmuramoyl-(N-acetylglucosamine)-L-ala-D-glu-meso-2,6-diaminopimeloyl-D-ala-D-ala + 0.139553 UTP + 0.409798 L-Valine + 0.000330231 Zinc => 52.2462 ADP + 52.2462 H+ + 52.242 Phosphate + 0.749462 Diphosphate